XMP biosynthesis via de novo pathway in Candidatus Sulfurimonas marisnigri

Class: Purine metabolism. Proteins placed by automatic annotation (unreviewed entries).

Sub-pathway: XMP from IMP
Step 1 of 1: IMP dehydrogenase (EC 1.1.1.205). Genes: guaB (HUE87_04665, A0A7S7M1S1)
  IMP + NAD(+) + H2O = XMP + NADH + H(+) [RHEA:11708]
